L-methionine biosynthesis via de novo pathway in Paenibacillus naphthalenovorans

Class: Amino-acid biosynthesis. Proteins placed by automatic annotation (unreviewed entries).

Sub-pathway: L-homoserine from L-aspartate
Step 1 of 3: aspartate kinase (EC 2.7.2.4). Genes: IJ22_24350 (A0A0U2U9E0), IJ22_13160 (A0A0U2UER7)
  L-aspartate + ATP = 4-phospho-L-aspartate + ADP [RHEA:23776]
Step 2 of 3: aspartate-semialdehyde dehydrogenase (EC 1.2.1.11). Genes: asd (IJ22_13150, A0A0U2ILY5)
  L-aspartate 4-semialdehyde + phosphate + NADP(+) = 4-phospho-L-aspartate + NADPH + H(+) [RHEA:24284]
Step 3 of 3: homoserine dehydrogenase (EC 1.1.1.3). Genes: IJ22_28520 (A0A0U2UAB6)
  L-homoserine + NADP(+) = L-aspartate 4-semialdehyde + NADPH + H(+) [RHEA:15761]

Sub-pathway: L-methionine from L-homocysteine (MetE route)
Step 1 of 1: 5-methyltetrahydropteroyltriglutamate--homocysteine S-methyltransferase (EC 2.1.1.14). Genes: metE (IJ22_02240, A0A0U2VZE8)
  5-methyltetrahydropteroyltri-L-glutamate + L-homocysteine = tetrahydropteroyltri-L-glutamate + L-methionine [RHEA:21196]

Sub-pathway: L-methionine from L-homocysteine (MetH route)
Step 1 of 1: methionine synthase (EC 2.1.1.13). Genes: IJ22_21080 (A0A0U2KZI3)
  (6S)-5-methyl-5,6,7,8-tetrahydrofolate + L-homocysteine = (6S)-5,6,7,8-tetrahydrofolate + L-methionine [RHEA:11172]

Sub-pathway: O-acetyl-L-homoserine from L-homoserine
Step 1 of 1: homoserine O-acetyltransferase (EC 2.3.1.31). Genes: metAA (IJ22_31030, A0A0U2W4I9)
  L-homoserine + acetyl-CoA = O-acetyl-L-homoserine + CoA [RHEA:13701]
